Organism: Oryza sativa ssp. indica
Source: MapMan bin assignment (PLAZA 5.0)

Genes assigned to this bin (1):
- OsR498G0816115700.01

MapMan bin: Vesicle trafficking > post-Golgi trafficking > vesicle tethering > RAB5-RAB7-dependent pathway > MON1-CCZ1 RAB7 nucleotide exchange factor complex > component CCZ1
Identifier: 22.3.4.5.5.2
Parent bin: Vesicle trafficking > post-Golgi trafficking > vesicle tethering > RAB5-RAB7-dependent pathway > MON1-CCZ1 RAB7 nucleotide exchange factor complex
